Organism: Aegilops tauschii
Source: MapMan bin assignment (PLAZA 5.0)

Component (1):
AET1Gv20737400

Component (1):
AET3Gv20157200

MapMan bin: RNA biosynthesis > RNA polymerase II-dependent transcription > transcription elongation > SPT6-IWS1 transcription elongation complex
Identifier: 15.3.5.4
Parent bin: RNA biosynthesis > RNA polymerase II-dependent transcription > transcription elongation
Child terms with annotated genes: RNA biosynthesis > RNA polymerase II-dependent transcription > transcription elongation > SPT6-IWS1 transcription elongation complex > component SPT6 (1); RNA biosynthesis > RNA polymerase II-dependent transcription > transcription elongation > SPT6-IWS1 transcription elongation complex > component IWS1 (1)
